Organism: Vaccinium macrocarpon
Source: MapMan bin assignment (PLAZA 5.0)

Genes assigned to this bin (2):
- vmacro03350
- vmacro03631

MapMan bin: Solute transport > carrier-mediated transport > MFS superfamily > SP family > inositol transporter (INT)
Identifier: 24.2.2.1.3
Parent bin: Solute transport > carrier-mediated transport > MFS superfamily > SP family
